A KEGG organism pathway
Organism: Caldinitratiruptor microaerophilus (Prokaryotes > Bacteria > Clostridia > Caldinitratiruptor)
Projected from a reference pathway through KEGG orthologs, so not all of it need apply to this organism.

Reaction sequence 1:
(1) Starch => D-Glucose 1-phosphate. Starch + Orthophosphate <=> Amylose + D-Glucose 1-phosphate (R02111, EC 2.4.1.1). Catalysed by glycogen phosphorylase: caldi_20030.
(2) D-Glucose 1-phosphate <=> D-Glucose 6-phosphate (R08639, EC 5.4.2.2). Catalysed by phosphomannomutase / phosphoglucomutase: caldi_11840.

Further reactions:
Amylose <=> Starch (R02110, EC 2.4.1.18). Catalysed by 1,4-alpha-glucan branching enzyme: caldi_33680.
D-Glucose 1-phosphate => UDP-glucose. UTP + D-Glucose 1-phosphate <=> Diphosphate + UDP-glucose (R00289, EC 2.7.7.9). Catalysed by UTP--glucose-1-phosphate uridylyltransferase: caldi_35290.
D-Glucose => D-Glucose 6-phosphate. ATP + D-Glucose <=> ADP + D-Glucose 6-phosphate (R00299, EC 2.7.1.2). Catalysed by glucokinase: caldi_02450.
D-Glucose 6-phosphate <=> D-Fructose 6-phosphate (R00771, EC 5.3.1.9). Catalysed by glucose-6-phosphate isomerase, archaeal: caldi_27610.
UDP-glucose + D-Glucose 6-phosphate => alpha,alpha'-Trehalose 6-phosphate. UDP-glucose + alpha-D-Glucose 6-phosphate <=> UDP + alpha,alpha'-Trehalose 6-phosphate (R02737, EC 2.4.1.15). Catalysed by trehalose 6-phosphate synthase: caldi_18650.

This pathway is Starch and sucrose metabolism - Caldinitratiruptor microaerophilus.
KEGG pathway cmic00500
Class: Metabolism > Carbohydrate metabolism
